Respiration in Lachnospiraceae nov ERR1203964
Subsystem of AGORA2 Lachnospiraceae nov ERR1203964, a genome-scale metabolic model of Lachnospiraceae nov ERR1203964, version 2.01. It holds 5 reactions and 12 genes.
Reactions are grouped by the subsystem they have in other AGORA2 strains.

1. ATP synthase (four protons for one ATP), EC 3.6.3.14
   ADP [cytoplasm] + 4 H+ [extracellular] + phosphate [cytoplasm] → ATP [cytoplasm] + H2O [cytoplasm] + 3 H+ [cytoplasm]
   Genes: unknown gene and (ERR1203964.contigs.RAST.CDS.2296 or ERR1203964.contigs.RAST.CDS.395) and unknown gene and ERR1203964.contigs.RAST.CDS.2297 and (ERR1203964.contigs.RAST.CDS.396 or ERR1203964.contigs.RAST.CDS.2295) and (ERR1203964.contigs.RAST.CDS.398 or ERR1203964.contigs.RAST.CDS.2293) and unknown gene and (ERR1203964.contigs.RAST.CDS.2294 or ERR1203964.contigs.RAST.CDS.397) and unknown gene
   MetaNetX MNXR81785

2. cytochrome oxidase bd (ubiquinol-8: 2 protons), EC 1.10.3.14
   2 H+ [cytoplasm] + 0.5 O2 [cytoplasm] + Ubiquinol-8 [cytoplasm] → H2O [cytoplasm] + 2 H+ [extracellular] + Ubiquinone-8 [cytoplasm]
   Genes: unknown gene and ERR1203964.contigs.RAST.CDS.3448 and ERR1203964.contigs.RAST.CDS.3447 and unknown genes
   MetaNetX MNXR55178

3. NADH dehydrogenase (menaquinone-8 & 0 protons), EC 1.6.5.3
   H+ + Menaquinone 8 + NADH → Menaquinol 8 + NAD+  (cytoplasm)
   Genes: ERR1203964.contigs.RAST.CDS.596
   MetaNetX MNXR83428

4. NADH dehydrogenase (ubiquinone-8 ), EC 1.6.5.3
   H+ + NADH + Ubiquinone-8 → NAD+ + Ubiquinol-8  (cytoplasm)
   Genes: ERR1203964.contigs.RAST.CDS.596
   MetaNetX MNXR83430

5. NADH dehydrogenase (demethylmenaquinone-8 & 0 protons), EC 1.6.5.3
   2-Demethylmenaquinone 8 + H+ + NADH → 2-Demethylmenaquinol 8 + NAD+  (cytoplasm)
   Genes: ERR1203964.contigs.RAST.CDS.596
   MetaNetX MNXR26765